L-fucose metabolism in Cricetibacter osteomyelitidis

Class: Carbohydrate metabolism. Proteins placed by automatic annotation (unreviewed entries).

Member: L-fucose mutarotase (EC 5.1.3.29); D-ribose pyranase (EC 5.4.99.62). Genes: fucU (EDC44_10374, A0A4R2T626)
  alpha-L-fucose = beta-L-fucose [RHEA:25580]
  beta-D-ribopyranose = beta-D-ribofuranose [RHEA:25432]
